L-valine biosynthesis in Arenimonas caeni

Class: Amino-acid biosynthesis. Proteins placed by automatic annotation (unreviewed entries).

Sub-pathway: L-valine from pyruvate
Step 4 of 4: branched-chain-amino-acid transaminase (EC 2.6.1.42). Genes: ilvE (C6N40_05185, A0A2P6MAN4)
  L-valine + 2-oxoglutarate = 3-methyl-2-oxobutanoate + L-glutamate [RHEA:24813]
  L-leucine + 2-oxoglutarate = 4-methyl-2-oxopentanoate + L-glutamate [RHEA:18321]
  L-isoleucine + 2-oxoglutarate = (S)-3-methyl-2-oxopentanoate + L-glutamate [RHEA:24801]
